beta-Lactam resistance - Pediococcus siamensis
KEGG pathway psis01501
Organism: Pediococcus siamensis (Prokaryotes > Bacteria > Bacilli > Pediococcus)
Genes are placed on KEGG's reference pathway by orthology. The organism may not use every step.
Only part of this genome's gene assignments is listed here.
Class: Human Diseases > Drug resistance: antimicrobial

Interactions and regulation (reference wiring, genes placed by orthology):
  beta-Lactam antibiotics indirectly activates oppC group (oppC, ACLJJ6_01990 [oppA], ACLJJ6_06345 [oppA], ACLJJ6_08440 [oppA], ACLJJ6_02000 [oppC], ACLJJ6_09350 [oppC], ACLJJ6_02005 [oppD]).

Genes:
  ACLJJ6_01990: peptide ABC transporter substrate-binding protein [K15580]
  ACLJJ6_06345: peptide ABC transporter substrate-binding protein [K15580]
  ACLJJ6_08440: peptide ABC transporter substrate-binding protein [K15580]
  oppC (ACLJJ6_01945): oligopeptide ABC transporter permease OppC [K15582]
  ACLJJ6_02000: ABC transporter permease [K15582]
  ACLJJ6_09350: ABC transporter permease [K15582]
  ACLJJ6_02005: ABC transporter ATP-binding protein [K15583]
